Organism: Prunus avium
Source: SweetcherryCyc enzyme list, placed on PMN pathways by enzyme name (computationally predicted pathway/genome database)

Reactions in order:
1. prenyl diphosphate + an adenosine37 in tRNA => N6-(3-methylbut-2-en-1-yl)-adenosine37 in tRNA + diphosphate (EC 2.5.1.75)
   enzyme: tRNA dimethylallyltransferase, encoded by PAV_SC0001051.1_G170.1.MK, PAV_SC0002264.1_G190.1.MK, PAV_SC0002636.1_G020.1.MK, PAV_SC0003002.1_G090.1.MK
2. N6-(3-methylbut-2-en-1-yl)-adenosine37 in tRNA + dioxygen + a reduced two electron carrier => cis-hydroxy-prenyl-tRNA + H2O + an oxidized electron carrier
   no enzyme is linked to this step in the database
3. cis-hydroxy-prenyl-tRNA => cis-zeatin riboside monophosphate
   no enzyme is linked to this step in the database
4. cis-zeatin riboside monophosphate + H2O => cis-zeatin riboside + phosphate
   no enzyme is linked to this step in the database
5. cis-zeatin riboside + H2O => D-ribofuranose + cis-zeatin
   no enzyme is linked to this step in the database

Genes (4): PAV_SC0001051.1_G170.1.MK, PAV_SC0002264.1_G190.1.MK, IPT9, PAV_SC0003002.1_G090.1.MK

Pathway name: cis-zeatin biosynthesis

Identifier: PWY-2781
Synonyms: cis-cytokinins biosynthesis; tRNA-dependent cytokinin biosynthesis
Pathway class: Cytokinin Biosynthesis
Linked pathways: cis-zeatin -> cytokinin-O-glucosides biosynthesis; prenyl diphosphate -> mevalonate pathway I
Evidence in the reference record: experimental
References: PMID 14726522, 11999372

Summary (from the reference record of this pathway):
General Information: cytokinins have profound physiological roles in plants, e.g. promotion of cell division, release of lateral buds from apical dominance, and delay of senescence. The biological activity of cytokinins have long been studied. However, the uncertainty persists as to how different classes of cytokinins play different roles in plant development. The main form of cytokinin in plant cytoplasmic prenylated-tRNAs is cis-zeatin. Although cis-zeatins can sometimes be found in plants in the tRNA-free form [PMID 12228609], and even be the predominant form of cytokinins in the species Cicer arietinum [PMID 9701607], the physiological relevance of cis-hydroxylated cytokinins remains unclear. Indeed, in plants, it has been shown that cis-cytokinins have only low activity. The most biologically-relevant cytokinins have a trans-hydroxylated N6 side-chain. With the uncovered existence of a zeatin cis-trans isomerase [PMID 12231873] came the postulate that cis-type cytokinins could contribute to the synthesis of trans-type cytokinins. This possibility is however thought to be improbable [PMID 14726522]. In Arabidopsis thaliana the trans-type cytokinins are synthesized in plastids from DMAPP precursors originating from the plastidic methylerythritol (MEP) pathway (see trans-zeatin biosynthesis), conversely the cis-type cytokinins are synthesized through prenylation of tRNA molecules in the cytosol using DMAPP precursors originating from the cytosolic mevalonate (MVA) pathway. Key Notes on the Enzymes: so far only one enzyme has been characterized for the tRNA-dependent cytokinin biosynthesis in Arabidopsis. The tRNA isopentenyltransferase activity of the enzyme encoded by IPT2 was demonstrated by heterologous expression of the gene in yeast [PMID 11999372]. To date no enzyme able to catalyze the stereo-specific hydroxylation of the isoprene side chain has been found and it is not known whether this hydroxylation step occurs after pentenylation of the tRNA adenine using DMAPP as a substrate or whether an hydroxylated analogue of DMAPP could give cis-zeatin-tRNA directly [PMID 11999372].
